Peptidoglycan biosynthesis - Nostocoides sp. HKS02
KEGG pathway teh00550
Organism: Nostocoides sp. HKS02 (Prokaryotes > Bacteria > Actinomycetota > Nostocoides)
The steps and any description are KEGG's general ones. This genome's genes are matched to them by orthology.
Class: Metabolism > Glycan biosynthesis and metabolism

[Reactions]
* UDP-N-acetyl-alpha-D-glucosamine => UDP-N-acetyl-3-(1-carboxyvinyl)-D-glucosamine. Phosphoenolpyruvate + UDP-N-acetyl-alpha-D-glucosamine <=> UDP-N-acetyl-3-(1-carboxyvinyl)-D-glucosamine + Orthophosphate (R00660, EC 2.5.1.7). Catalysed by UDP-N-acetylglucosamine 1-carboxyvinyltransferase: murA (GKE56_08195), murA (GKE56_08445).
* UDP-N-acetyl-3-(1-carboxyvinyl)-D-glucosamine => UDP-N-acetylmuramate. UDP-N-acetylmuramate + NAD+ <=> UDP-N-acetyl-3-(1-carboxyvinyl)-D-glucosamine + NADH + H+ (R03191, EC 1.3.1.98). Catalysed by UDP-N-acetylmuramate dehydrogenase: GKE56_10535.
* UDP-N-acetylmuramate => UDP-N-acetylmuramoyl-L-alanine. ATP + UDP-N-acetylmuramate + L-Alanine <=> ADP + Orthophosphate + UDP-N-acetylmuramoyl-L-alanine (R03193, EC 6.3.2.8). Catalysed by UDP-N-acetylmuramate--alanine ligase: GKE56_06790.
* UDP-N-acetylmuramoyl-L-alanine => UDP-N-acetylmuramoyl-L-alanyl-D-glutamate. ATP + UDP-N-acetylmuramoyl-L-alanine + D-Glutamate <=> ADP + Orthophosphate + UDP-N-acetylmuramoyl-L-alanyl-D-glutamate (R02783, EC 6.3.2.9). Catalysed by UDP-N-acetylmuramoylalanine--D-glutamate ligase: GKE56_06805.
* UDP-N-acetylmuramoyl-L-alanyl-gamma-D-glutamyl-L-lysine + D-Alanyl-D-alanine => UDPMurNAc(oyl-L-Ala-D-gamma-Glu-L-Lys-D-Ala-D-Ala). ATP + UDP-N-acetylmuramoyl-L-alanyl-gamma-D-glutamyl-L-lysine + D-Alanyl-D-alanine <=> ADP + Orthophosphate + UDPMurNAc(oyl-L-Ala-D-gamma-Glu-L-Lys-D-Ala-D-Ala) (R04573, EC 6.3.2.10). Catalysed by UDP-N-acetylmuramoyl-tripeptide--D-alanyl-D-alanine ligase: murF (GKE56_06815).
* UDPMurNAc(oyl-L-Ala-D-gamma-Glu-L-Lys-D-Ala-D-Ala) + di-trans,poly-cis-Undecaprenyl phosphate => MurAc(oyl-L-Ala-D-gamma-Glu-L-Lys-D-Ala-D-Ala)-diphospho-undecaprenol. UDPMurNAc(oyl-L-Ala-D-gamma-Glu-L-Lys-D-Ala-D-Ala) + di-trans,poly-cis-Undecaprenyl phosphate <=> UMP + MurAc(oyl-L-Ala-D-gamma-Glu-L-Lys-D-Ala-D-Ala)-diphospho-undecaprenol (R05629, EC 2.7.8.13). Catalysed by phospho-N-acetylmuramoyl-pentapeptide-transferase: GKE56_06810.
* MurAc(oyl-L-Ala-D-gamma-Glu-L-Lys-D-Ala-D-Ala)-diphospho-undecaprenol => Undecaprenyl-diphospho-N-acetylmuramoyl-(N-acetylglucosamine)-L-alanyl-gamma-D-glutamyl-L-lysyl-D-alanyl-D-alanine. MurAc(oyl-L-Ala-D-gamma-Glu-L-Lys-D-Ala-D-Ala)-diphospho-undecaprenol + UDP-N-acetyl-alpha-D-glucosamine <=> Undecaprenyl-diphospho-N-acetylmuramoyl-(N-acetylglucosamine)-L-alanyl-gamma-D-glutamyl-L-lysyl-D-alanyl-D-alanine + UDP (R05662, EC 2.4.1.227). Catalysed by UDP-N-acetylglucosamine--N-acetylmuramyl-(pentapeptide) pyrophosphoryl-undecaprenol N-acetylglucosamine transferase: murG (GKE56_06795).
* Undecaprenyl-diphospho-N-acetylmuramoyl-(N-acetylglucosamine)-L-alanyl-gamma-D-glutamyl-L-lysyl-D-alanyl-D-alanine => Undecaprenyl-diphospho-N-acetylmuramoyl-(N-acetylglucosamine)-L-alanyl-D-isoglutaminyl-L-lysyl-D-alanyl-D-alanine. ATP + Undecaprenyl-diphospho-N-acetylmuramoyl-(N-acetylglucosamine)-L-alanyl-gamma-D-glutamyl-L-lysyl-D-alanyl-D-alanine + Ammonia <=> ADP + Orthophosphate + Undecaprenyl-diphospho-N-acetylmuramoyl-(N-acetylglucosamine)-L-alanyl-D-isoglutaminyl-L-lysyl-D-alanyl-D-alanine (R05030, EC 6.3.5.13). Catalysed by lipid II isoglutaminyl synthase (glutamine-hydrolysing): GKE56_16700; lipid II isoglutaminyl synthase (glutamine-hydrolysing): GKE56_16695.
* UDP-N-acetylmuramoyl-L-alanyl-D-glutamate => UDP-N-acetylmuramoyl-L-alanyl-gamma-D-glutamyl-meso-2,6-diaminopimelate. ATP + UDP-N-acetylmuramoyl-L-alanyl-D-glutamate + meso-2,6-Diaminoheptanedioate <=> ADP + Orthophosphate + UDP-N-acetylmuramoyl-L-alanyl-gamma-D-glutamyl-meso-2,6-diaminopimelate (R02788, EC 6.3.2.13). Catalysed by UDP-N-acetylmuramoyl-L-alanyl-D-glutamate--2,6-diaminopimelate ligase: GKE56_06820.
* UDP-N-acetylmuramoyl-L-alanyl-gamma-D-glutamyl-meso-2,6-diaminopimelate + D-Alanyl-D-alanine => UDP-N-acetylmuramoyl-L-alanyl-D-glutamyl-6-carboxy-L-lysyl-D-alanyl-D-alanine. ATP + UDP-N-acetylmuramoyl-L-alanyl-gamma-D-glutamyl-meso-2,6-diaminopimelate + D-Alanyl-D-alanine <=> ADP + Orthophosphate + UDP-N-acetylmuramoyl-L-alanyl-D-glutamyl-6-carboxy-L-lysyl-D-alanyl-D-alanine (R04617, EC 6.3.2.10). Catalysed by UDP-N-acetylmuramoyl-tripeptide--D-alanyl-D-alanine ligase: murF.
* UDP-N-acetylmuramoyl-L-alanyl-D-glutamyl-6-carboxy-L-lysyl-D-alanyl-D-alanine + di-trans,poly-cis-Undecaprenyl phosphate => Undecaprenyl-diphospho-N-acetylmuramoyl-L-alanyl-D-glutamyl-meso-2,6-diaminopimeloyl-D-alanyl-D-alanine. UDP-N-acetylmuramoyl-L-alanyl-D-glutamyl-6-carboxy-L-lysyl-D-alanyl-D-alanine + di-trans,poly-cis-Undecaprenyl phosphate <=> UMP + Undecaprenyl-diphospho-N-acetylmuramoyl-L-alanyl-D-glutamyl-meso-2,6-diaminopimeloyl-D-alanyl-D-alanine (R05630, EC 2.7.8.13). Catalysed by phospho-N-acetylmuramoyl-pentapeptide-transferase: GKE56_06810.
* Undecaprenyl-diphospho-N-acetylmuramoyl-L-alanyl-D-glutamyl-meso-2,6-diaminopimeloyl-D-alanyl-D-alanine => Undecaprenyl-diphospho-N-acetylmuramoyl-(N-acetylglucosamine)-L-alanyl-D-glutamyl-meso-2,6-diaminopimeloyl-D-alanyl-D-alanine. Undecaprenyl-diphospho-N-acetylmuramoyl-L-alanyl-D-glutamyl-meso-2,6-diaminopimeloyl-D-alanyl-D-alanine + UDP-N-acetyl-alpha-D-glucosamine <=> Undecaprenyl-diphospho-N-acetylmuramoyl-(N-acetylglucosamine)-L-alanyl-D-glutamyl-meso-2,6-diaminopimeloyl-D-alanyl-D-alanine + UDP (R05032, EC 2.4.1.227). Catalysed by UDP-N-acetylglucosamine--N-acetylmuramyl-(pentapeptide) pyrophosphoryl-undecaprenol N-acetylglucosamine transferase: murG.
* UDP-N-acetyl-3-(1-carboxyvinyl)-D-glucosamine => UDP-N-acetylmuramate. UDP-N-acetylmuramate + NADP+ <=> UDP-N-acetyl-3-(1-carboxyvinyl)-D-glucosamine + NADPH + H+ (R03192, EC 1.3.1.98). Catalysed by UDP-N-acetylmuramate dehydrogenase: GKE56_10535.
* D-Alanine <=> D-Alanyl-D-alanine. ATP + 2 D-Alanine <=> ADP + Orthophosphate + D-Alanyl-D-alanine (R01150, EC 6.3.2.4). Catalysed by D-alanine-D-alanine ligase: GKE56_08175.
* trans,trans-Farnesyl diphosphate => di-trans,poly-cis-Undecaprenyl diphosphate. trans,trans-Farnesyl diphosphate + 8 Isopentenyl diphosphate <=> di-trans,poly-cis-Undecaprenyl diphosphate + 8 Diphosphate (R06447, EC 2.5.1.31). Catalysed by undecaprenyl diphosphate synthase: GKE56_02675.
* di-trans,poly-cis-Undecaprenyl diphosphate => di-trans,poly-cis-Undecaprenyl phosphate. di-trans,poly-cis-Undecaprenyl diphosphate + H2O <=> di-trans,poly-cis-Undecaprenyl phosphate + Orthophosphate (R05627, EC 3.6.1.27). Catalysed by undecaprenyl-diphosphatase: GKE56_04570.

[Other genes on the map]
* mrdA (GKE56_02285): penicillin-binding protein 2 [K05515; EC 3.4.16.4]
* GKE56_06825: penicillin-binding protein 2 [K03587; EC 3.4.16.4]
* GKE56_12845: penicillin-binding protein 2 [K05364]
* GKE56_00265: D-alanyl-D-alanine carboxypeptidase [K07258; EC 3.4.16.4]
* GKE56_11375: hypothetical protein [K07259; EC 3.4.16.4, 3.4.21.-]
* GKE56_04825: hypothetical protein [K07260; EC 3.4.17.14]
